A KEGG organism pathway
Organism: Blautia massiliensis (Prokaryotes > Bacteria > Clostridia > Blautia)
Derived from the reference map by orthology, which does not show that the pathway is active here.

Reaction sequence 1:
Step 1: 5-(2-Hydroxyethyl)-4-methylthiazole => 4-Methyl-5-(2-phosphooxyethyl)thiazole. ATP + 5-(2-Hydroxyethyl)-4-methylthiazole <=> ADP + 4-Methyl-5-(2-phosphooxyethyl)thiazole (R04448, EC 2.7.1.50). Catalysed by hydroxyethylthiazole kinase: LK422_15415.
Step 2: New starting compound: 4-Amino-5-hydroxymethyl-2-methylpyrimidine => 4-Amino-2-methyl-5-(phosphooxymethyl)pyrimidine. ATP + 4-Amino-5-hydroxymethyl-2-methylpyrimidine <=> ADP + 4-Amino-2-methyl-5-(phosphooxymethyl)pyrimidine (R03471, EC 2.7.1.49). Catalysed by hydroxymethylpyrimidine/phosphomethylpyrimidine kinase: thiD (LK422_08450).
Step 3: 4-Amino-2-methyl-5-(phosphooxymethyl)pyrimidine => 4-Amino-5-hydroxymethyl-2-methylpyrimidine diphosphate. ATP + 4-Amino-2-methyl-5-(phosphooxymethyl)pyrimidine <=> ADP + 4-Amino-5-hydroxymethyl-2-methylpyrimidine diphosphate (R04509, EC 2.7.4.7). Catalysed by hydroxymethylpyrimidine/phosphomethylpyrimidine kinase: thiD.
Step 4: 4-Amino-5-hydroxymethyl-2-methylpyrimidine diphosphate + 4-Methyl-5-(2-phosphooxyethyl)thiazole => Thiamin monophosphate. 4-Amino-5-hydroxymethyl-2-methylpyrimidine diphosphate + 4-Methyl-5-(2-phosphooxyethyl)thiazole <=> Diphosphate + Thiamin monophosphate (R03223, EC 2.5.1.3). Catalysed by thiamine-phosphate pyrophosphorylase: thiE (LK422_15410).

Reaction sequence 2 (genes listed for only part of it):
Step 1: Sulfur-carrier protein => Adenylyl-[sulfur-carrier protein]. Reaction R07459. No gene is listed for this step.
Step 2: Adenylyl-[sulfur-carrier protein] => Thiocarboxy-[sulfur-carrier protein]. [Enzyme]-S-sulfanylcysteine + Adenylyl-[sulfur-carrier protein] + Reduced acceptor <=> AMP + Thiocarboxy-[sulfur-carrier protein] + [Enzyme]-cysteine + Acceptor (R07461, EC 2.8.1.4). Catalysed by tRNA uracil 4-sulfurtransferase: thiI (LK422_12275).
Step 3: New starting compound: L-Tyrosine => Iminoglycine. L-Tyrosine + S-Adenosyl-L-methionine + Reduced acceptor <=> Iminoglycine + 4-Cresol + 5'-Deoxyadenosine + L-Methionine + Acceptor (R10246, EC 4.1.99.19). Catalysed by 2-iminoacetate synthase: thiH (LK422_16890).
Step 4: 1-Deoxy-D-xylulose 5-phosphate + Iminoglycine + Thiocarboxy-[sulfur-carrier protein] => 2-[(2R,5Z)-2-Carboxy-4-methylthiazol-5(2H)-ylidene]ethyl phosphate. 1-Deoxy-D-xylulose 5-phosphate + Iminoglycine + Thiocarboxy-[sulfur-carrier protein] <=> 2-[(2R,5Z)-2-Carboxy-4-methylthiazol-5(2H)-ylidene]ethyl phosphate + Sulfur-carrier protein + 2 H2O (R10247, EC 2.8.1.10). Catalysed by thiazole synthase: LK422_16885.
Step 5: 2-[(2R,5Z)-2-Carboxy-4-methylthiazol-5(2H)-ylidene]ethyl phosphate => 2-(2-Carboxy-4-methylthiazol-5-yl)ethyl phosphate. Reaction R09977. No gene is listed for this step.
Step 6: New starting compound: Aminoimidazole ribotide => 4-Amino-2-methyl-5-(phosphooxymethyl)pyrimidine. Aminoimidazole ribotide + S-Adenosyl-L-methionine <=> 4-Amino-2-methyl-5-(phosphooxymethyl)pyrimidine + 5'-Deoxyadenosine + L-Methionine + Formate + CO (R03472, EC 4.1.99.17). Catalysed by phosphomethylpyrimidine synthase: thiC (LK422_14845).
Step 7: 4-Amino-2-methyl-5-(phosphooxymethyl)pyrimidine => 4-Amino-5-hydroxymethyl-2-methylpyrimidine diphosphate. Reaction R04509 (thiD), as in step 3 of reaction sequence 1.
Step 8: 4-Amino-5-hydroxymethyl-2-methylpyrimidine diphosphate + 2-(2-Carboxy-4-methylthiazol-5-yl)ethyl phosphate => Thiamin monophosphate. 4-Amino-5-hydroxymethyl-2-methylpyrimidine diphosphate + 2-(2-Carboxy-4-methylthiazol-5-yl)ethyl phosphate <=> Thiamin monophosphate + Diphosphate + CO2 (R10712, EC 2.5.1.3). Catalysed by thiamine-phosphate pyrophosphorylase: thiE.
Step 9: Thiamin monophosphate => Thiamin diphosphate. Reaction R00617. No gene is listed for this step.

Further reactions:
Thiamin monophosphate => Thiamine. Thiamin monophosphate + H2O <=> Thiamine + Orthophosphate (R02135, EC 3.1.3.100). Catalysed by ribosome biogenesis GTPase / thiamine phosphate phosphatase: rsgA (LK422_14400).
Thiamine => Thiamin diphosphate. ATP + Thiamine <=> AMP + Thiamin diphosphate (R00619, EC 2.7.6.2). Catalysed by thiamine pyrophosphokinase: LK422_14390.
Thiamin diphosphate => Thiamin monophosphate. Thiamin diphosphate + H2O <=> Thiamin monophosphate + Orthophosphate (R00615, EC 3.6.1.-). Catalysed by ribosome biogenesis GTPase / thiamine phosphate phosphatase: rsgA.
Thiamin diphosphate => Thiamin triphosphate. Thiamin diphosphate + ADP <=> Thiamin triphosphate + AMP (R11319, EC 2.7.4.3). Catalysed by adenylate kinase: LK422_12940.
D-Glyceraldehyde 3-phosphate + Pyruvate => 1-Deoxy-D-xylulose 5-phosphate. Pyruvate + D-Glyceraldehyde 3-phosphate <=> 1-Deoxy-D-xylulose 5-phosphate + CO2 (R05636, EC 2.2.1.7). Catalysed by 1-deoxy-D-xylulose-5-phosphate synthase: dxs (LK422_11120).
[Enzyme]-cysteine + L-Cysteine => [Enzyme]-S-sulfanylcysteine. [Enzyme]-cysteine + L-Cysteine <=> [Enzyme]-S-sulfanylcysteine + L-Alanine (R07460, EC 2.8.1.7). Catalysed by cysteine desulfurase: LK422_12280, nifS (LK422_12635).

The pathway described above: Thiamine metabolism - Blautia massiliensis
KEGG pathway bmas00730
Class: Metabolism > Metabolism of cofactors and vitamins

Modules complete in this genome:
Thiamine salvage pathway, HMP/HET => TMP (M00899)
